Purine nucleoside salvage in Spongiivirga citrea

Class: Purine metabolism. Proteins placed by automatic annotation (unreviewed entries).

Other members. Genes: GWK10_13300 (A0A6M0CJT4)
